Protein neddylation in Ustilago trichophora

Class: Protein modification. Proteins placed by automatic annotation (unreviewed entries).

Other members. Genes: UTRI_02620_B (A0A5C3E3H8), UTRI_06436 (A0A5C3ELH5), UTRI_06436_B (A0A5C3ELU4), UTRI_02620 (A0A5C3EN60)
